Pyrimidine biosynthesis in Candidatus Babela massiliensis 673862

Genome GCF_000513475.1 (Other_Bacteria); 2 of 10 orthologous groups present.

- Adk, Adenylate kinase (COG0563; EC 2.7.4.3): BABL1_RS01575 (WP_023791503.1, 177 aa), BABL1_RS01945 (WP_023791704.1, 229 aa)
- Ndk, Nucleoside diphosphate kinase (COG0105; EC 2.7.4.6): BABL1_RS03955 (WP_023792692.1, 167 aa), BABL1_RS03960 (WP_023792694.1, 138 aa)
Not found in this genome: PyrB (COG0540), PyrC (COG0418), AllB (COG0044), PyrD (COG0167), PyrE (COG0461), PyrF (COG0284), PyrH (COG0528), PyrG (COG0504)
